One subsystem of Path2Models BMID000000142359, a genome-scale metabolic model of Fervidicoccus fontis (strain DSM 19380 / VKM B-2539 / Kam940): 20 reactions and 30 genes.
The model assigns no subsystems; reactions are grouped by the KEGG pathway of their KEGG reaction, so a group may be only a fragment of its pathway. Arrows are two-way because the pipeline did not curate directions.

- D-fructofuranose 1,6-bisphosphate(4-) <=> D-glyceraldehyde 3-phosphate + glycerone phosphate in the intracellular. D-fructose-1,6-bisphosphate D-glyceraldehyde-3-phosphate-lyase (glycerone-phosphate-forming) (EC 4.1.2.13), encoded by fbp.
- 3-phospho-D-glycerate <=> 2-phospho-D-glycerate in the intracellular. 2-Phospho-D-glycerate 2,3-phosphomutase (EC 5.4.2.1, 5.4.2.4), encoded by apgM.
- H2O + phosphoenolpyruvate <=> 2-phospho-D-glycerate in the intracellular. 2-phospho-D-glycerate hydro-lyase (phosphoenolpyruvate-forming) (EC 4.2.1.11), encoded by eno.
- H2O + D-fructofuranose 1,6-bisphosphate(4-) <=> beta-D-fructofuranose 6-phosphate(2-) + phosphate in the intracellular. D-Fructose-1,6-bisphosphate 1-phosphohydrolase (EC 3.1.3.11), encoded by fbp.
- beta-D-fructofuranose 6-phosphate(2-) <=> D-arabino-hex-3-ulose 6-phosphate(2-) in the intracellular. D-arabino-hex-3-ulose-6-phosphate isomerase (EC 5.3.1.27), encoded by hxlB.
- D-ribulose 5-phosphate(2-) + formaldehyde <=> D-arabino-hex-3-ulose 6-phosphate(2-) in the intracellular. D-arabino-hex-3-ulose-6-phosphate formaldehyde-lyase (D-ribulose-5-phosphate-forming) (EC 4.1.2.-, 4.1.2.43), encoded by hxlA.
- H(+) + D-fructofuranose 1,6-bisphosphate(4-) + ADP <=> ATP + beta-D-fructofuranose 6-phosphate(2-) in the intracellular. ATP:D-fructose-6-phosphate 1-phosphotransferase (EC 2.7.1.11), encoded by fbp.
- H2O + O-phospho-L-serine <=> L-serine + phosphate in the intracellular. O-phospho-L-serine phosphohydrolase (EC 3.1.3.2, 3.1.3.26, 3.1.3.3, 3.1.3.8), encoded by FFONT_RS02850 or FFONT_RS03530.
- (6R)-5,10-methylenetetrahydrofolate + H2O + glycine <=> L-serine + (6S)-5,6,7,8-tetrahydrofolate in the intracellular. 5,10-Methylenetetrahydrofolate:glycine hydroxymethyltransferase (EC 2.1.2.1), encoded by glyA or gcvT.
- H2O + glycine + 5,10-methylenetetrahydromethanopterin(3-) <=> L-serine + 5,6,7,8-tetrahydromethanopterin(3-) in the intracellular. 5,10-methylenetetrahydromethanopterin:glycine hydroxymethyltransferase (EC 2.1.2.-, 2.1.2.1), encoded by glyA.
- H(+) + acetyl-CoA(4-) + 5,6,7,8-tetrahydromethanopterin(3-) <=> CoA + 5-methyl-5,6,7,8-tetrahydromethanopterin + carbon monoxide(1+) in the intracellular. carbon monoxide dehydrogenase/acetyl-CoA synthase (CODH/ACS) (EC 1.2.7.4, 1.2.99.2, 2.1.1.245, 2.3.1.-, 2.3.1.169), encoded by FFONT_RS03320 or FFONT_RS03325.
- L-serine + glyoxylate <=> glycine + 3-hydroxypyruvate in the intracellular. L-Serine:glyoxylate aminotransferase (EC 2.6.1.45), encoded by glyA.
- H(+) + reduced coenzyme F420 <=> H(+) + coenzyme gamma-F420-2(4-) + H2 in the intracellular. Hydrogen:Coenzyme F420 oxidoreductase (EC 1.12.98.1), encoded by FFONT_RS03165.
- H(+) + oxaloacetate + phosphate <=> CO(2) + H2O + phosphoenolpyruvate in the intracellular. phosphate:oxaloacetate carboxy-lyase (adding phosphate;phosphoenolpyruvate-forming) (EC 4.1.1.31), encoded by FFONT_RS03020.
- H(+) + CO(2) + reduced ferredoxin + acetyl-CoA(4-) <=> CoA + oxidized ferredoxin + pyruvate in the intracellular. pyruvate:ferredoxin 2-oxidoreductase (CoA-acetylating) (EC 1.2.7.-, 1.2.7.1), encoded by FFONT_RS01600 or FFONT_RS01605 or FFONT_RS01610 or FFONT_RS01615 or FFONT_RS07100 or FFONT_RS04620 or FFONT_RS04625 or FFONT_RS05995 or FFONT_RS06000 or FFONT_RS06005 or FFONT_RS06010 or FFONT_RS04375 or FFONT_RS04380 or lpdA.
- H2O + pyruvate + ATP <=> 2 H(+) + AMP + phosphoenolpyruvate + phosphate in the intracellular. ATP:pyruvate,water phosphotransferase (EC 2.7.9.2), encoded by pyk.
- formate + NAD(+) <=> NADH(2-) + CO(2) in the intracellular. Formate:NAD+ oxidoreductase (EC 1.2.1.2), encoded by FFONT_RS06440.
- 4 H(+) + methanofuranate(4-) + CO(2) + AH2 <=> N-formylmethanofuran(5-) + H2O + an oxidized electron acceptor in the intracellular. Formylmethanofuran:(acceptor) oxidoreductase (EC 1.2.99.5), encoded by FFONT_RS06635.
- N-formylmethanofuran(5-) + H2O <=> methanofuranate(4-) + formate in the intracellular. R08060 (EC 1.2.99.5), encoded by FFONT_RS06635.
- formate + NADP(+) <=> CO(2) + NADPH in the intracellular. formate:NADP+ oxidoreductase (EC 1.2.1.2, 1.2.1.43), encoded by FFONT_RS06440.

Genes: fbp, eno, apgM, FFONT_RS01600, FFONT_RS01605, FFONT_RS01610, FFONT_RS01615, FFONT_RS07100, FFONT_RS04620, FFONT_RS04625, FFONT_RS05995, FFONT_RS06000, FFONT_RS06005, FFONT_RS06010, FFONT_RS04375, FFONT_RS04380, lpdA, hxlA, hxlB, FFONT_RS02850, FFONT_RS03530, glyA, gcvT, FFONT_RS06440, FFONT_RS06635, FFONT_RS03165, FFONT_RS03320, FFONT_RS03325, FFONT_RS03020, pyk

Subsystem: Methane metabolism